Organism: Gossypium raimondii
Source: PlantRegMap
Method: promoter scan with the factor's binding motif, no further support

Genes with the motif in their promoter (804):
Gorai.002G161100 Gorai.005G021200 Gorai.009G270800 Gorai.010G213400 Gorai.012G113100 Gorai.004G117400 Gorai.011G067700 Gorai.010G159300 Gorai.008G215800 Gorai.002G236900 Gorai.010G046700 Gorai.013G188400 Gorai.011G172100 Gorai.008G030400 Gorai.011G293100 Gorai.007G289700 Gorai.009G395100 Gorai.002G163200 Gorai.007G050100 Gorai.010G252700 Gorai.005G012600 Gorai.009G132200 Gorai.009G120000 Gorai.001G214400 Gorai.004G028300
Gorai.009G088400 Gorai.006G008600 Gorai.003G160000 Gorai.012G135300 Gorai.004G009400 Gorai.001G018400 Gorai.012G078900 Gorai.004G006500 Gorai.005G214500 Gorai.004G273800 Gorai.009G159500 Gorai.013G088500 Gorai.013G208000 Gorai.003G001800 Gorai.006G159900 Gorai.005G143600 Gorai.004G125300 Gorai.011G062900 Gorai.010G236100 Gorai.007G254800 Gorai.007G138600 Gorai.003G162000 Gorai.002G102600 Gorai.006G031300 Gorai.008G173000
Gorai.011G111300 Gorai.005G236100 Gorai.002G196600 Gorai.005G042300 Gorai.003G097400 Gorai.008G257400 Gorai.002G079000 Gorai.011G203600 Gorai.004G244200 Gorai.006G121300 Gorai.001G012000 Gorai.002G198400 Gorai.009G302900 Gorai.009G190200 Gorai.007G341500 Gorai.008G075900 Gorai.004G034200 Gorai.001G209700 Gorai.004G091700 Gorai.008G284100 Gorai.002G261200 Gorai.007G257300 Gorai.013G214900 Gorai.008G227800 Gorai.011G181700
Gorai.004G080100 Gorai.011G091300 Gorai.006G149700 Gorai.004G162000 Gorai.013G163500 Gorai.013G181300 Gorai.013G181200 Gorai.007G060200 Gorai.012G127100 Gorai.013G254800 Gorai.007G338500 Gorai.009G338800 Gorai.009G128200 Gorai.009G043600 Gorai.005G121900 Gorai.011G039800 Gorai.001G049400 Gorai.012G042300 Gorai.006G104100 Gorai.007G349800 Gorai.011G149400 Gorai.009G317000 Gorai.005G172900 Gorai.005G015800 Gorai.008G235100
Gorai.006G181400 Gorai.011G003300 Gorai.013G208700 Gorai.009G416300 Gorai.013G171500 Gorai.008G247600 Gorai.001G036100 Gorai.006G018000 Gorai.009G405100 Gorai.002G172300 Gorai.003G051100 Gorai.006G264300 Gorai.009G037000 Gorai.002G076600 Gorai.006G273700 Gorai.008G049700 Gorai.007G195900 Gorai.012G103400 Gorai.009G431300 Gorai.006G167000 Gorai.003G093900 Gorai.008G289600 Gorai.009G407500 Gorai.010G196000 Gorai.008G196900
Gorai.010G062800 Gorai.007G131100 Gorai.011G212100 Gorai.011G254300 Gorai.009G180800 Gorai.008G269000 Gorai.006G247500 Gorai.004G227200 Gorai.013G118200 Gorai.012G001500 Gorai.011G123100 Gorai.003G068100 Gorai.002G137000 Gorai.008G117200 Gorai.001G226100 Gorai.006G079200 Gorai.008G086100 Gorai.002G003100 Gorai.005G069400 Gorai.008G052300 Gorai.005G118500 Gorai.007G199200 Gorai.011G239200 Gorai.007G024800 Gorai.013G097600
Gorai.003G113600 Gorai.002G256300 Gorai.001G184200 Gorai.004G135600 Gorai.013G156000 Gorai.005G103500 Gorai.008G115400 Gorai.009G020700 Gorai.007G201400 Gorai.009G280100 Gorai.001G263100 Gorai.003G155000 Gorai.010G010400 Gorai.001G223100 Gorai.008G167100 Gorai.009G407400 Gorai.002G137500 Gorai.001G136800 Gorai.003G087700 Gorai.013G262500 Gorai.012G029700 Gorai.007G310400 Gorai.007G201100 Gorai.013G243700 Gorai.007G368400
Gorai.009G273400 Gorai.009G146500 Gorai.005G209300 Gorai.004G274200 Gorai.005G242500 Gorai.013G089200 Gorai.004G012800 Gorai.007G120400 Gorai.009G183600 Gorai.007G234500 Gorai.009G339800 Gorai.002G176500 Gorai.003G023500 Gorai.004G182600 Gorai.005G155100 Gorai.008G049300 Gorai.008G141700 Gorai.004G089700 Gorai.009G052500 Gorai.011G281500 Gorai.002G266600 Gorai.N008000 Gorai.004G267800 Gorai.009G319800 Gorai.005G040600
Gorai.013G256000 Gorai.007G044100 Gorai.008G191600 Gorai.007G077500 Gorai.009G003500 Gorai.011G157800 Gorai.010G125200 Gorai.011G228900 Gorai.003G004500 Gorai.009G262200 Gorai.007G280600 Gorai.002G050800 Gorai.007G024400 Gorai.009G033200 Gorai.005G002200 Gorai.011G088300 Gorai.004G141000 Gorai.001G010900 Gorai.003G179400 Gorai.002G021200 Gorai.011G261400 Gorai.002G156400 Gorai.002G007300 Gorai.007G373400 Gorai.003G001700
Gorai.005G082900 Gorai.002G252300 Gorai.009G208300 Gorai.009G412500 Gorai.010G071300 Gorai.007G201700 Gorai.001G139000 Gorai.011G053700 Gorai.011G030900 Gorai.004G148100 Gorai.001G125000 Gorai.009G415600 Gorai.009G366600 Gorai.006G200900 Gorai.009G081200 Gorai.004G038000 Gorai.007G289800 Gorai.013G068800 Gorai.006G129800 Gorai.010G001500 Gorai.003G068700 Gorai.001G230500 Gorai.013G163400 Gorai.012G125900 Gorai.007G068600
Gorai.008G183600 Gorai.009G186900 Gorai.011G078900 Gorai.007G127500 Gorai.009G007800 Gorai.011G014900 Gorai.012G080600 Gorai.011G094600 Gorai.005G152000 Gorai.006G178900 Gorai.010G023700 Gorai.008G125800 Gorai.012G116400 Gorai.006G196200 Gorai.006G166000 Gorai.004G112200 Gorai.008G006000 Gorai.013G219900 Gorai.008G038000 Gorai.007G096800 Gorai.004G171300 Gorai.005G188700 Gorai.007G066300 Gorai.006G156200 Gorai.011G238100
Gorai.009G411100 Gorai.004G246100 Gorai.012G148100 Gorai.008G168500 Gorai.008G168200 Gorai.003G124600 Gorai.007G283300 Gorai.005G025900 Gorai.004G117300 Gorai.N025000 Gorai.009G442400 Gorai.010G121000 Gorai.007G103600 Gorai.007G322600 Gorai.002G146800 Gorai.005G226600 Gorai.002G059300 Gorai.004G058900 Gorai.009G368900 Gorai.006G124200 Gorai.005G205700 Gorai.002G126800 Gorai.011G052600 Gorai.007G199700 Gorai.003G021700
Gorai.008G088000 Gorai.005G001500 Gorai.009G116200 Gorai.006G106400 Gorai.003G005200 Gorai.008G089600 Gorai.004G252900 Gorai.010G065400 Gorai.007G334400 Gorai.003G066200 Gorai.012G041400 Gorai.001G244700 Gorai.005G081000 Gorai.012G048000 Gorai.008G069100 Gorai.009G264400 Gorai.009G403100 Gorai.011G168000 Gorai.004G141900 Gorai.002G206900 Gorai.007G353500 Gorai.005G099000 Gorai.013G215300 Gorai.007G373200 Gorai.006G275400
Gorai.009G339100 Gorai.012G024400 Gorai.009G207400 Gorai.008G002800 Gorai.010G187500 Gorai.010G233900 Gorai.007G049000 Gorai.010G182400 Gorai.007G170600 Gorai.008G113500 Gorai.009G246500 Gorai.013G245300 Gorai.001G124400 Gorai.009G317400 Gorai.013G026300 Gorai.009G147400 Gorai.004G072100 Gorai.002G063000 Gorai.010G017600 Gorai.002G185700 Gorai.001G028400 Gorai.010G247500 Gorai.012G002100 Gorai.010G213500 Gorai.007G308700
Gorai.009G133000 Gorai.009G097100 Gorai.006G254500 Gorai.006G192800 Gorai.004G219700 Gorai.002G042600 Gorai.002G068000 Gorai.004G273000 Gorai.001G005900 Gorai.010G119700 Gorai.009G081600 Gorai.002G108600 Gorai.006G064700 Gorai.006G013100 Gorai.009G067500 Gorai.004G153400 Gorai.007G180500 Gorai.004G168900 Gorai.008G070100 Gorai.002G076800 Gorai.003G042500 Gorai.011G050200 Gorai.013G103100 Gorai.012G078400 Gorai.002G266100
Gorai.011G040200 Gorai.010G121300 Gorai.005G245800 Gorai.006G085000 Gorai.007G071500 Gorai.010G144500 Gorai.008G247400 Gorai.010G096400 Gorai.011G197900 Gorai.007G054400 Gorai.004G262000 Gorai.002G121200 Gorai.003G012200 Gorai.004G014600 Gorai.013G098000 Gorai.001G180800 Gorai.012G038300 Gorai.004G105000 Gorai.007G097600 Gorai.011G009700 Gorai.011G146500 Gorai.006G011200 Gorai.004G213300 Gorai.001G118000 Gorai.012G033200
Gorai.008G274700 Gorai.011G129600 Gorai.001G078100 Gorai.011G096800 Gorai.011G074900 Gorai.004G222800 Gorai.013G198300 Gorai.009G059100 Gorai.005G144700 Gorai.008G224500 Gorai.001G271800 Gorai.012G181800 Gorai.001G163800 Gorai.004G262800 Gorai.004G178700 Gorai.004G052400 Gorai.003G163400 Gorai.013G037200 Gorai.009G142400 Gorai.011G230700 Gorai.001G173500 Gorai.013G168900 Gorai.013G239800 Gorai.009G208900 Gorai.012G071300
Gorai.013G177800 Gorai.003G082600 Gorai.004G131500 Gorai.009G169800 Gorai.011G148400 Gorai.009G122100 Gorai.004G028400 Gorai.001G135600 Gorai.012G012900 Gorai.001G087600 Gorai.006G051700 Gorai.009G061000 Gorai.011G103900 Gorai.003G151700 Gorai.002G080400 Gorai.010G113500 Gorai.013G108900 Gorai.007G194500 Gorai.001G248400 Gorai.009G426100 Gorai.006G085400 Gorai.009G192400 Gorai.004G171000 Gorai.011G148600 Gorai.005G157300
Gorai.013G222400 Gorai.009G392600 Gorai.004G094400 Gorai.001G150500 Gorai.012G148600 Gorai.002G054700 Gorai.009G335200 Gorai.005G099700 Gorai.003G017300 Gorai.011G020400 Gorai.001G018600 Gorai.005G256700 Gorai.002G083400 Gorai.001G129400 Gorai.008G214300 Gorai.004G266700 Gorai.001G119400 Gorai.007G166300 Gorai.011G152200 Gorai.006G095400 Gorai.010G159000 Gorai.009G132600 Gorai.005G159500 Gorai.002G029400 Gorai.009G231100
Gorai.010G213200 Gorai.012G170900 Gorai.006G199300 Gorai.007G234900 Gorai.008G223300 Gorai.010G124100 Gorai.006G052400 Gorai.008G126100 Gorai.006G235800 Gorai.002G093300 Gorai.013G219200 Gorai.008G226000 Gorai.005G075400 Gorai.005G259600 Gorai.011G286700 Gorai.007G362700 Gorai.012G115900 Gorai.007G106800 Gorai.005G236400 Gorai.011G023500 Gorai.002G184100 Gorai.002G085000 Gorai.008G186800 Gorai.009G227800 Gorai.009G053800
Gorai.009G062300 Gorai.004G023600 Gorai.009G055500 Gorai.007G041200 Gorai.006G040400 Gorai.003G106400 Gorai.011G240200 Gorai.010G065100 Gorai.001G222500 Gorai.003G058800 Gorai.009G304700 Gorai.005G227900 Gorai.001G198500 Gorai.003G050300 Gorai.010G148200 Gorai.004G149200 Gorai.005G008500 Gorai.010G110700 Gorai.009G237000 Gorai.008G282400 Gorai.006G027900 Gorai.001G230400 Gorai.003G072700 Gorai.001G089600 Gorai.009G017400
Gorai.008G278900 Gorai.009G440300 Gorai.006G124500 Gorai.008G257200 Gorai.001G034600 Gorai.010G057500 Gorai.004G155100 Gorai.011G056900 Gorai.007G157300 Gorai.003G167400 Gorai.009G017000 Gorai.007G202800 Gorai.006G095800 Gorai.012G186900 Gorai.006G145100 Gorai.012G182400 Gorai.007G096400 Gorai.011G042800 Gorai.012G016800 Gorai.009G273600 Gorai.008G188300 Gorai.006G069500 Gorai.002G023300 Gorai.006G076300 Gorai.008G097100
Gorai.007G305200 Gorai.007G125900 Gorai.013G092700 Gorai.011G143000 Gorai.005G249900 Gorai.011G124500 Gorai.003G112900 Gorai.001G188500 Gorai.007G154800 Gorai.009G206900 Gorai.009G271900 Gorai.008G153300 Gorai.011G086100 Gorai.009G093800 Gorai.008G095300 Gorai.004G172500 Gorai.010G106100 Gorai.002G180300 Gorai.011G089300 Gorai.002G082500 Gorai.008G168600 Gorai.005G193700 Gorai.003G130100 Gorai.006G148000 Gorai.013G109700
Gorai.013G049300 Gorai.006G266700 Gorai.007G333200 Gorai.007G272800 Gorai.009G223500 Gorai.007G354600 Gorai.002G214200 Gorai.002G037400 Gorai.002G191300 Gorai.009G069400 Gorai.002G254600 Gorai.011G090300 Gorai.006G035300 Gorai.007G109200 Gorai.011G150400 Gorai.008G247300 Gorai.007G006300 Gorai.010G020500 Gorai.009G028100 Gorai.007G054700 Gorai.006G199200 Gorai.007G218700 Gorai.002G099500 Gorai.010G055300 Gorai.006G097200
Gorai.001G188700 Gorai.006G122800 Gorai.005G211700 Gorai.009G401900 Gorai.009G137100 Gorai.010G220200 Gorai.002G130000 Gorai.002G128500 Gorai.007G093400 Gorai.007G068000 Gorai.001G002500 Gorai.004G059200 Gorai.008G047100 Gorai.008G206400 Gorai.002G263200 Gorai.010G083400 Gorai.005G074100 Gorai.011G269800 Gorai.007G201200 Gorai.011G225300 Gorai.011G204100 Gorai.006G209100 Gorai.004G096500 Gorai.004G186300 Gorai.003G155900
Gorai.006G135900 Gorai.010G093700 Gorai.011G154000 Gorai.007G071700 Gorai.001G000600 Gorai.002G156300 Gorai.011G237100 Gorai.006G143500 Gorai.004G150200 Gorai.009G443700 Gorai.003G085600 Gorai.013G181100 Gorai.010G192800 Gorai.009G168200 Gorai.005G142200 Gorai.002G152900 Gorai.004G025100 Gorai.010G079400 Gorai.013G008100 Gorai.007G068800 Gorai.011G281600 Gorai.013G006500 Gorai.009G179900 Gorai.008G014700 Gorai.010G117500
Gorai.004G292900 Gorai.009G180900 Gorai.005G137000 Gorai.009G219100 Gorai.008G222500 Gorai.006G129000 Gorai.011G202700 Gorai.001G148100 Gorai.007G035400 Gorai.009G379700 Gorai.005G039500 Gorai.001G258700 Gorai.008G143800 Gorai.001G003500 Gorai.013G247500 Gorai.011G140600 Gorai.011G075000 Gorai.010G163600 Gorai.013G149300 Gorai.012G071500 Gorai.006G030300 Gorai.002G062500 Gorai.001G179400 Gorai.006G192700 Gorai.007G366200
Gorai.010G059400 Gorai.010G231800 Gorai.007G229600 Gorai.008G048000 Gorai.005G077700 Gorai.008G014900 Gorai.013G118500 Gorai.013G240700 Gorai.009G045100 Gorai.005G036000 Gorai.012G131700 Gorai.009G420600 Gorai.006G023600 Gorai.005G154600 Gorai.003G073200 Gorai.006G214300 Gorai.005G116900 Gorai.006G112300 Gorai.013G181800 Gorai.004G024200 Gorai.002G265200 Gorai.006G024400 Gorai.007G255100 Gorai.004G039800 Gorai.012G185200
Gorai.001G270200 Gorai.003G089200 Gorai.001G254000 Gorai.004G167200 Gorai.002G136800 Gorai.005G080600 Gorai.003G116500 Gorai.011G239100 Gorai.009G169900 Gorai.002G100100 Gorai.002G133100 Gorai.008G142500 Gorai.001G254500 Gorai.002G186800 Gorai.011G162200 Gorai.011G037300 Gorai.009G300600 Gorai.003G182300 Gorai.007G020500 Gorai.008G262700 Gorai.007G189500 Gorai.009G306300 Gorai.010G149700 Gorai.010G125800 Gorai.007G377500
Gorai.005G122700 Gorai.010G116000 Gorai.010G047300 Gorai.001G077300 Gorai.004G063900 Gorai.002G168200 Gorai.003G147300 Gorai.007G100300 Gorai.009G295800 Gorai.011G236200 Gorai.009G191900 Gorai.005G191800 Gorai.011G207000 Gorai.004G016900 Gorai.008G200600 Gorai.012G088300 Gorai.003G028200 Gorai.004G198400 Gorai.011G152300 Gorai.002G151800 Gorai.005G130800 Gorai.007G127800 Gorai.010G163400 Gorai.007G004200 Gorai.003G132300
Gorai.012G138800 Gorai.010G213600 Gorai.007G161300 Gorai.004G253000 Gorai.006G230800 Gorai.010G029100 Gorai.005G228000 Gorai.003G048400 Gorai.011G249600 Gorai.011G022800 Gorai.004G049500 Gorai.011G058200 Gorai.004G076900 Gorai.008G066800 Gorai.012G175100 Gorai.009G005100 Gorai.001G240000 Gorai.007G248700 Gorai.003G115300 Gorai.005G190200 Gorai.002G022800 Gorai.001G048900 Gorai.010G194000 Gorai.001G214700 Gorai.003G094200
Gorai.011G052700 Gorai.010G115600 Gorai.006G085800 Gorai.009G070800 Gorai.001G087900 Gorai.002G222000 Gorai.011G009800 Gorai.005G049800 Gorai.005G079600 Gorai.006G178800 Gorai.009G169300 Gorai.009G289000 Gorai.001G143900 Gorai.005G221100 Gorai.001G030600 Gorai.004G100300 Gorai.005G074000 Gorai.004G095800 Gorai.003G150300 Gorai.011G107900 Gorai.005G012700 Gorai.009G329000 Gorai.010G138100 Gorai.001G181800 Gorai.005G071700
Gorai.006G104300 Gorai.004G048500 Gorai.008G281600 Gorai.011G035600

Regulon: Gorai.009G454000 targets
